Pathway: Lipopolysaccharide biosynthesis - Sinorhizobium medicae
KEGG pathway smd00540
Organism: Sinorhizobium medicae (Prokaryotes > Bacteria > Alphaproteobacteria > Sinorhizobium)
The steps and any description are KEGG's general ones. This genome's genes are matched to them by orthology.
Class: Metabolism > Glycan biosynthesis and metabolism

KDO2-lipid A biosynthesis, Raetz pathway, LpxL-LpxM type (module M00060, partly present):
1. UDP-N-acetyl-alpha-D-glucosamine => UDP-3-O-(3-hydroxytetradecanoyl)-N-acetylglucosamine. (3R)-3-Hydroxytetradecanoyl-[acyl-carrier protein] + UDP-N-acetyl-alpha-D-glucosamine <=> Acyl-carrier protein + UDP-3-O-(3-hydroxytetradecanoyl)-N-acetylglucosamine (R04567, EC 2.3.1.129). Catalysed by UDP-N-acetylglucosamine acyltransferase: Smed_1141.
2. UDP-3-O-(3-hydroxytetradecanoyl)-N-acetylglucosamine => UDP-3-O-(3-hydroxytetradecanoyl)-D-glucosamine. UDP-3-O-(3-hydroxytetradecanoyl)-N-acetylglucosamine + H2O <=> UDP-3-O-(3-hydroxytetradecanoyl)-D-glucosamine + Acetate (R04587, EC 3.5.1.108). Catalysed by UDP-3-O-[3-hydroxymyristoyl] N-acetylglucosamine deacetylase: Smed_2073.
3. UDP-3-O-(3-hydroxytetradecanoyl)-D-glucosamine => UDP-2,3-bis(3-hydroxytetradecanoyl)glucosamine. UDP-3-O-(3-hydroxytetradecanoyl)-D-glucosamine + (3R)-3-Hydroxytetradecanoyl-[acyl-carrier protein] <=> UDP-2,3-bis(3-hydroxytetradecanoyl)glucosamine + Acyl-carrier protein (R04550, EC 2.3.1.191). Catalysed by UDP-3-O-[3-hydroxymyristoyl] glucosamine N-acyltransferase: Smed_1139.
4. UDP-2,3-bis(3-hydroxytetradecanoyl)glucosamine => Lipid X. UDP-2,3-bis(3-hydroxytetradecanoyl)glucosamine + H2O <=> UMP + Lipid X (R04549, EC 3.6.1.54). Catalysed by UDP-2,3-diacylglucosamine hydrolase: Smed_1142.
5. UDP-2,3-bis(3-hydroxytetradecanoyl)glucosamine + Lipid X => Lipid A disaccharide. UDP-2,3-bis(3-hydroxytetradecanoyl)glucosamine + Lipid X <=> UDP + Lipid A disaccharide (R04606, EC 2.4.1.182). Catalysed by lipid-A-disaccharide synthase: Smed_1143.
6. Lipid A disaccharide => 2,3,2'3'-Tetrakis(3-hydroxytetradecanoyl)-D-glucosaminyl-1,6-beta-D-glucosamine 1,4'-bisphosphate. ATP + Lipid A disaccharide <=> ADP + 2,3,2'3'-Tetrakis(3-hydroxytetradecanoyl)-D-glucosaminyl-1,6-beta-D-glucosamine 1,4'-bisphosphate (R04657, EC 2.7.1.130). Catalysed by tetraacyldisaccharide 4'-kinase: Smed_0426.
7. 2,3,2'3'-Tetrakis(3-hydroxytetradecanoyl)-D-glucosaminyl-1,6-beta-D-glucosamine 1,4'-bisphosphate => 3-Deoxy-D-manno-octulosonyl-lipid IV(A). 2,3,2'3'-Tetrakis(3-hydroxytetradecanoyl)-D-glucosaminyl-1,6-beta-D-glucosamine 1,4'-bisphosphate + CMP-3-deoxy-D-manno-octulosonate <=> 3-Deoxy-D-manno-octulosonyl-lipid IV(A) + CMP (R04658, EC 2.4.99.12). Catalysed by 3-deoxy-D-manno-octulosonic-acid transferase: Smed_0424.
8. 3-Deoxy-D-manno-octulosonyl-lipid IV(A) => KDO2-lipid IVA. 3-Deoxy-D-manno-octulosonyl-lipid IV(A) + CMP-3-deoxy-D-manno-octulosonate <=> KDO2-lipid IVA + CMP (R05074, EC 2.4.99.13). Catalysed by 3-deoxy-D-manno-octulosonic-acid transferase: Smed_0424.
9. KDO2-lipid IVA => Lauroyl-KDO2-lipid IV(A). Dodecanoyl-[acyl-carrier protein] + KDO2-lipid IVA <=> Lauroyl-KDO2-lipid IV(A) + Acyl-carrier protein (R05146, EC 2.3.1.241). Catalysed by Kdo2-lipid IVA lauroyltransferase/acyltransferase: Smed_1736.
10. Lauroyl-KDO2-lipid IV(A) => KDO2-lipid A. Reaction R05075. No gene is listed for this step.

Further reactions:
- 1-Dephospho-KDO2-lipid A => 1-PEtN-KDO2-lipid A. Phosphatidylethanolamine + 1-Dephospho-KDO2-lipid A <=> Diacylglycerol + 1-PEtN-KDO2-lipid A (R12202, EC 2.7.8.43). Catalysed by lipid A ethanolaminephosphotransferase: Smed_6033.
- Lipid IVB => Deacyl-lipid IVB. Lipid IVB + H2O <=> Deacyl-lipid IVB + (R)-3-Hydroxymyristic acid (R12198, EC 3.1.1.-). Catalysed by lipid A 3-O-deacylase: Smed_1504.
- 2,3,2'3'-Tetrakis(3-hydroxytetradecanoyl)-D-glucosaminyl-1,6-beta-D-glucosamine 1,4'-bisphosphate => Deacyl-lipid IVA. 2,3,2'3'-Tetrakis(3-hydroxytetradecanoyl)-D-glucosaminyl-1,6-beta-D-glucosamine 1,4'-bisphosphate + H2O <=> Deacyl-lipid IVA + (R)-3-Hydroxymyristic acid (R12199, EC 3.1.1.-). Catalysed by lipid A 3-O-deacylase: Smed_1504.
- KDO2-lipid A => KDO2-lipid A 1-(2-aminoethyl diphosphate). Phosphatidylethanolamine + KDO2-lipid A <=> Diacylglycerol + KDO2-lipid A 1-(2-aminoethyl diphosphate) (R11555, EC 2.7.8.43). Catalysed by lipid A ethanolaminephosphotransferase: Smed_6033.
- KDO2-lipid A 1-(2-aminoethyl diphosphate) => KDO2-lipid A 1,4'-bis(2-aminoethyl diphosphate). Phosphatidylethanolamine + KDO2-lipid A 1-(2-aminoethyl diphosphate) <=> Diacylglycerol + KDO2-lipid A 1,4'-bis(2-aminoethyl diphosphate) (R11557, EC 2.7.8.43). Catalysed by lipid A ethanolaminephosphotransferase: Smed_6033.
- D-Arabinose 5-phosphate => 3-Deoxy-D-manno-octulosonate 8-phosphate. 3-Deoxy-D-manno-octulosonate 8-phosphate + Orthophosphate <=> Phosphoenolpyruvate + D-Arabinose 5-phosphate + H2O (R03254, EC 2.5.1.55). Catalysed by 2-dehydro-3-deoxyphosphooctonate aldolase (KDO 8-P synthase): Smed_1071.
- 3-Deoxy-D-manno-octulosonate => CMP-3-deoxy-D-manno-octulosonate. CTP + 3-Deoxy-D-manno-octulosonate <=> Diphosphate + CMP-3-deoxy-D-manno-octulosonate (R03351, EC 2.7.7.38). Catalysed by 3-deoxy-manno-octulosonate cytidylyltransferase (CMP-KDO synthetase): Smed_3427.
- Octadecanoyl-[acyl-carrier protein] + H. pylori KDO2-lipid IVA <=> Stearoyl-KDO2-lipid IVA + Acyl-carrier protein (R12193, EC 2.3.1.-). Catalysed by Kdo2-lipid IVA lauroyltransferase/acyltransferase: Smed_1736.
- D-Arabinose 5-phosphate <=> D-Ribulose 5-phosphate (R01530, EC 5.3.1.13). Catalysed by arabinose-5-phosphate isomerase: Smed_0192, Smed_5015, Smed_4997.
- 3-Deoxy-D-manno-octulosonyl-lipid IV(A) + CMP-3-deoxy-D-manno-octulosonate <=> Di[3-deoxy-D-manno-octulosonyl]-lipid IV(A) + CMP (R06285, EC 2.4.99.13). Catalysed by 3-deoxy-D-manno-octulosonic-acid transferase: Smed_0424.
